MapMan bin: Phytohormone action > gibberellin > transport
Species: Carpinus fangiana
Database: MapMan bin assignment (PLAZA 5.0)
Identifier: 11.6.4
Parent bin: Phytohormone action > gibberellin
Child terms with annotated genes: Phytohormone action > gibberellin > transport > multi-functional transporter (NPF3.1) (1)

Phytohormone action > gibberellin > transport > multi-functional transporter (NPF3.1) (1):
Cfa018607
